Organism: Rodentibacter ratti. Proteins placed by automatic annotation (unreviewed entries).

Sub-pathway: D-glycero-alpha-D-manno-heptose 7-phosphate and D-glycero-beta-D-manno-heptose 7-phosphate from sedoheptulose 7-phosphate
Step 1 of 1: D-sedoheptulose-7-phosphate isomerase (EC 5.3.1.28). Genes: gmhA (BKG92_06965, A0A1V3KWZ5)
  2 D-sedoheptulose 7-phosphate = D-glycero-alpha-D-manno-heptose 7-phosphate + D-glycero-beta-D-manno-heptose 7-phosphate [RHEA:27489]

Pathway: D-glycero-D-manno-heptose 7-phosphate biosynthesis (carbohydrate biosynthesis) in Rodentibacter ratti.
